Organism: Homo sapiens
Category: Drug Action

Reactions among these elements:
1. Lamivudine + Adenosine triphosphate => Lamivudine-monophosphate + Adenosine diphosphate; catalysed by Deoxycytidine kinase (DCK)
2. Lamivudine-monophosphate + Adenosine triphosphate => Lamivudine-diphosphate + Adenosine diphosphate; catalysed by UMP-CMP kinase (CMPK1)
3. Lamivudine-diphosphate + Adenosine triphosphate => Lamivudine-triphosphate + Adenosine diphosphate; catalysed by Phosphoglycerate kinase 1 (PGK1), Nucleoside diphosphate kinase A (NME1)

Proteins:
Solute carrier family 22 member 2 (SLC22A2, O15244); Phosphoglycerate kinase 1 (PGK1, P00558); Deoxycytidine kinase (DCK, P27707); UMP-CMP kinase (CMPK1, P30085); Nuclear pore complex protein Nup98-Nup96 (NUP98, P52948); Nucleoside diphosphate kinase A (NME1, P15531)

Compounds and other labels in the diagram:
Adenosine diphosphate; Adenosine triphosphate; Lamivudine; Lamivudine-diphosphate; Lamivudine-monophosphate; Lamivudine-triphosphate; Magnesium; Protein; Reverse Transcriptase; Triphosphate

Description:
Lamivudine is a reverse transcriptase inhibitor used to treat HIV and hepatitis B infections. It is a nucleoside reverse transcriptase inhibitor (NRTI) that targets HIV infected cells in the body. When HIV infects a cell, the virus first binds and fuses with the cell, releasing its nucleocapsid containing its RNA and reverse transcriptase into the cytosol of the cell. The reverse transcriptase converts the viral RNA into viral DNA in the cytosol. The viral DNA goes to the nucleus through the nuclear pore complex where it undergoes the process of transcription. The new viral RNA formed from transcription is transported back to the cytosol through the nuclear pore complex and translation occurs to produce viral proteins. These viral proteins are assembled and new HIV viruses bud from the cell. Lamivudine enters the cell via solute carrier family 22 member 2 and is converted into lamivudine monophosphate by deoxycytidine kinase. UMP-CMP kinase protein then converts lamivudine monophosphate into lamivudine diphosphate. The lamivudine diphosphate is metabolized to lamivudine triphosphate via nucleoside diphosphate kinase A or phosphoglycerate kinase 1. Limuvudine triphosphate is an analog of deoxycytidine-5'-triphosphate (dCTP). Lamivudine triphosphate inhibits the activity of HIV-1 reverse transcriptase by competing with its substrate, dCTP and by incorporation into viral DNA. Lamivudine triphosphate lacks the 3'-OH group which is needed to form the 5′ to 3′ phosphodiester linkage essential for DNA chain elongation, therefore, once lamivudine triphosphate gets incorporated into DNA, this causes DNA chain termination, preventing the growth of viral DNA. Less viral proteins are therefore produced, and there is a reduction in new viruses being formed. Common side effects from taking lamivudine include headache, nausea, vomiting, diarrhea, weight loss, abdominal pain, fever, cough and nasal signs & symtpoms.

References:
PMID 29126136, PMID 32644678, PMID 9260930, PMID 12089365, PMID 14702039, PMID 2509941, PMID 1851158, PMID 7916650, PMID 6188151, PMID 2995995

Pathway: Lamivudine Anti-viral Action Pathway (SMP0124937, PW126442)